One subsystem of AGORA2 Hafnia alvei ERR2221402, a genome-scale metabolic model of Hafnia alvei ERR2221402, version 2.01: 12 reactions and 12 genes.
Reactions are grouped by the subsystem they have in other AGORA2 strains.

- D-ribulose 5-phosphate(2-) -> 3,4-dihydroxy-2-butanone 4-phosphate + Formate + proton in the cytoplasm. 3,4-Dihydroxy-2-butanone-4-phosphate synthase (EC 4.1.99.12), encoded by ERR2221402.contigs.RAST.CDS.2413 and ERR2221402.contigs.RAST.CDS.3938.
- 4-(1-D-Ribitylamino)-5-aminouracil + 3,4-dihydroxy-2-butanone 4-phosphate -> 6,7-Dimethyl-8-(1-D-ribityl)lumazine + 2 Water + hydrogenphosphate in the cytoplasm. riboflavin synthase (EC 2.5.1.9), encoded by ERR2221402.contigs.RAST.CDS.3191.
- 2 6,7-Dimethyl-8-(1-D-ribityl)lumazine -> 4-(1-D-Ribitylamino)-5-aminouracil + Riboflavin in the cytoplasm. riboflavin synthase (EC 2.5.1.9), encoded by ERR2221402.contigs.RAST.CDS.2279.
- ATP + Riboflavin -> ADP + FMN + proton in the cytoplasm. Riboflavin Kinase (EC 2.7.1.26), encoded by ERR2221402.contigs.RAST.CDS.318 and ERR2221402.contigs.RAST.CDS.318.
- ATP + FMN + proton -> Flavin adenine dinucleotide oxidized + Diphosphate in the cytoplasm. FMN Adenylyltransferase (EC 2.7.7.2), encoded by ERR2221402.contigs.RAST.CDS.318 and ERR2221402.contigs.RAST.CDS.318.
- 4 Fe2+ + 4 proton + O2 -> 4 Fe3+ + 2 Water in the cytoplasm. Ferroxidase (EC 1.16.3.1), encoded by ERR2221402.contigs.RAST.CDS.3359 or ERR2221402.contigs.RAST.CDS.4334.
- GTP + 3 Water -> 2,5-Diamino-6-hydroxy-4-(5-phosphoribosylamino)-pyrimidine + Formate + 2 proton + Diphosphate in the cytoplasm. GTP cyclohydrolase II (EC 3.5.4.25), encoded by ERR2221402.contigs.RAST.CDS.2413.
- 2,5-Diamino-6-hydroxy-4-(5-phosphoribosylamino)-pyrimidine + Water + proton -> 5-Amino-6-(5-phosphoribosylamino)uracil + Ammonium in the cytoplasm. diaminohydroxyphosphoribosylaminopyrimidine deaminase (EC 3.5.4.26), encoded by ERR2221402.contigs.RAST.CDS.3190 and ERR2221402.contigs.RAST.CDS.3190.
- 5-Amino-6-(5-phosphoribosylamino)uracil + proton + Nicotinamide adenine dinucleotide phosphate - reduced -> 5-Amino-6-(5-phosphoribitylamino)uracil + Nicotinamide adenine dinucleotide phosphate in the cytoplasm. 5-amino-6-(5-phosphoribosylamino)uracil reductase (EC 1.1.1.193), encoded by ERR2221402.contigs.RAST.CDS.3190.
- 5-Amino-6-(5-phosphoribitylamino)uracil + Water -> 4-(1-D-Ribitylamino)-5-aminouracil + hydrogenphosphate in the cytoplasm. pyrimidine phosphatase (EC 3.1.3.-), no gene assigned.
- ATP + GTP -> AMP + Guanosine 3-diphosphate 5-triphosphate + proton in the cytoplasm. GTP diphosphokinase (EC 2.7.6.5), encoded by ERR2221402.contigs.RAST.CDS.3444 or ERR2221402.contigs.RAST.CDS.644.
- Water + NMN -> hydrogenphosphate + N-Ribosylnicotinamide in the cytoplasm. 5-Nucleotidase (dTMP) (EC 3.1.3.35, 3.1.3.5, 3.1.3.89), encoded by ERR2221402.contigs.RAST.CDS.3274 or ERR2221402.contigs.RAST.CDS.2379.

Genes: ERR2221402.contigs.RAST.CDS.3190, ERR2221402.contigs.RAST.CDS.2413, ERR2221402.contigs.RAST.CDS.3938, ERR2221402.contigs.RAST.CDS.3359, ERR2221402.contigs.RAST.CDS.4334, ERR2221402.contigs.RAST.CDS.318, ERR2221402.contigs.RAST.CDS.3444, ERR2221402.contigs.RAST.CDS.644, ERR2221402.contigs.RAST.CDS.3274, ERR2221402.contigs.RAST.CDS.2379, ERR2221402.contigs.RAST.CDS.3191, ERR2221402.contigs.RAST.CDS.2279

Subsystem: Vitamin B2 metabolism